Fc epsilon RI signaling pathway - Bison bison bison (American bison)
KEGG pathway bbis04664
Organism: Bison bison bison (American bison) (Eukaryotes > Animals > Mammals > Artiodactyla)
Genes are placed on KEGG's reference pathway by orthology. The organism may not use every step.
Class: Organismal Systems > Immune system

Fc epsilon RI-mediated signaling pathways in mast cells are initiated by the interaction of antigen (Ag) with IgE bound to the extracellular domain of the alpha chain of Fc epsilon RI. The activation pathways are regulated both positively and negatively by the interactions of numerous signaling molecules. Mast cells that are thus activated release preformed granules which contain biogenic amines (especially histamines) and proteoglycans (especially heparin). The activation of phospholipase A2 causes the release of membrane lipids followed by development of lipid mediators such as leukotrienes (LTC4, LTD4 and LTE4) and prostaglandins (especially PDG2). There is also secretion of cytokines, the most important of which are TNF-alpha, IL-4 and IL-5. These mediators and cytokines contribute to inflammatory responses.

Interactions and regulation (reference wiring, genes placed by orthology)
- Key: -> activation, -| inhibition, => induced expression, =| repressed expression, --- binding, -+- dissociation, ..> indirect effect, -/- lost interaction, ... state change.
- INPP5D -| Phosphatidylinositol-3,4,5-trisphosphate
- Phosphatidylinositol-3,4,5-trisphosphate --- PLCG1/PLCG2
- PLCG1/PLCG2 -> D-myo-Inositol 1,4,5-trisphosphate
- LYN -> MS4A2; FCER1G; BTK; SYK (phosphorylation)
- LYN -| FYN
- BTK -> PLCG1/PLCG2 (phosphorylation)
- FYN -> GAB2 (phosphorylation)
- GAB2 -> PIK3CD group (PIK3CD, PIK3CA, PIK3CB, PIK3R3, PIK3R1, 104992716 [PIK3R1_2_3])
- PIK3CD group -> PDPK1; RAC1/RAC2/RAC3
- PDPK1 -> AKT2 group (AKT2, 104986245 [AKT], 104989637 [AKT], 105003597 [AKT])
- RAC1/RAC2/RAC3 -> MAP2K4/MAP2K7; MAP2K3/MAP2K6
- MAP2K3/MAP2K6 -> MAPK12 group (MAPK12, MAPK11, MAPK14, MAPK13)
- MAP2K4/MAP2K7 -> MAPK9/MAPK10/MAPK8
- SYK -> PLCG1/PLCG2; PIK3CD group; LCP2; VAV1/VAV3/VAV2; LAT (phosphorylation)
- SYK -> GAB2
- SYK --- FCER1G
- LCP2 -> PLCG1/PLCG2; VAV1/VAV3/VAV2
- VAV1/VAV3/VAV2 -> RAC1/RAC2/RAC3
- LAT -> GRB2
- GRB2 -> SOS2/SOS1
- SOS2/SOS1 -> HRAS/KRAS/NRAS
- HRAS/KRAS/NRAS -> RAF1
- RAF1 -> MAP2K1/MAP2K2
- MAP2K1/MAP2K2 -> MAPK3/104995620 [ERK] (phosphorylation)
- MAPK3/104995620 [ERK] -> PLA2G4D group (PLA2G4D, PLA2G4F, PLA2G4B, PLA2G4E, PLA2G4A)
- PLA2G4D group -> Arachidonate

Genes
- ALOX5 (104999056): arachidonate 5-lipoxygenase [K00461; EC 1.13.11.34]
- PIK3CD (104996058): phosphatidylinositol 4,5-bisphosphate 3-kinase catalytic subunit delta isoform [K00922; EC 2.7.1.153]
- PIK3CA (104999978): phosphatidylinositol 4,5-bisphosphate 3-kinase catalytic subunit alpha isoform [K00922; EC 2.7.1.153]
- PIK3CB (105001799): phosphatidylinositol 4,5-bisphosphate 3-kinase catalytic subunit beta isoform [K00922; EC 2.7.1.153]
- PLCG1 (104980493): LOW QUALITY PROTEIN: 1-phosphatidylinositol 4,5-bisphosphate phosphodiesterase gamma-1 [K01116; EC 3.1.4.11]
- 104992716: phosphoinositide-3-kinase regulatory subunit alpha/beta/delta [K02649]
- PIK3R3 (104994333): phosphatidylinositol 3-kinase regulatory subunit gamma isoform X1 [K02649]
- PIK3R1 (104998445): phosphatidylinositol 3-kinase regulatory subunit alpha isoform X1 [K02649]
- PRKCA (105000525): protein kinase C alpha type [K02677; EC 2.7.11.13]
- HRAS (105003692): GTPase HRas [K02833]
- INPP5D (104989528): LOW QUALITY PROTEIN: phosphatidylinositol 3,4,5-trisphosphate 5-phosphatase 1 [K03084; EC 3.1.3.86]
- SOS2 (104990277): son of sevenless homolog 2 [K03099]
- SOS1 (104999941): son of sevenless homolog 1 isoform X1 [K03099]
- TNF (104983770): tumor necrosis factor isoform X1 [K03156]
- GRB2 (105000345): growth factor receptor-bound protein 2 isoform X1 [K04364]
- RAF1 (105004742): RAF proto-oncogene serine/threonine-protein kinase [K04366; EC 2.7.11.1]
- MAP2K1 (104984678): dual specificity mitogen-activated protein kinase kinase 1 isoform X1 [K04368; EC 2.7.12.2]
- MAP2K2 (104979900): dual specificity mitogen-activated protein kinase kinase 2 [K04369; EC 2.7.12.2]
- MAPK3 (104986748): mitogen-activated protein kinase 3 [K04371; EC 2.7.11.24]
- 104995620: mitogen-activated protein kinase 1 [K04371; EC 2.7.11.24]
- RAC1 (104992794): ras-related C3 botulinum toxin substrate 1 [K04392]
- MAP2K4 (104990873): dual specificity mitogen-activated protein kinase kinase 4 [K04430; EC 2.7.12.2]
- MAP2K7 (104979935): dual specificity mitogen-activated protein kinase kinase 7 [K04431; EC 2.7.12.2]
- MAP2K3 (104990647): dual specificity mitogen-activated protein kinase kinase 3 [K04432; EC 2.7.12.2]
- MAP2K6 (105000295): dual specificity mitogen-activated protein kinase kinase 6 isoform X1 [K04433; EC 2.7.12.2]
- MAPK9 (104981526): mitogen-activated protein kinase 9 isoform X1 [K04440; EC 2.7.11.24]
- MAPK10 (104992939): mitogen-activated protein kinase 10 isoform X1 [K04440; EC 2.7.11.24]
- MAPK8 (104998999): mitogen-activated protein kinase 8 isoform X1 [K04440; EC 2.7.11.24]
- MAPK12 (104981967): mitogen-activated protein kinase 12 [K04441; EC 2.7.11.24]
- MAPK11 (104981977): mitogen-activated protein kinase 11 [K04441; EC 2.7.11.24]
- MAPK14 (104994938): mitogen-activated protein kinase 14 isoform X1 [K04441; EC 2.7.11.24]
- MAPK13 (104994939): mitogen-activated protein kinase 13 [K04441; EC 2.7.11.24]
- 104986245: RAC-gamma serine/threonine-protein kinase-like [K04456; EC 2.7.11.1]
- 104989637: RAC-alpha serine/threonine-protein kinase-like [K04456; EC 2.7.11.1]
- AKT2 (104995356): RAC-beta serine/threonine-protein kinase [K04456; EC 2.7.11.1]
- 105003597: RAC-gamma serine/threonine-protein kinase [K04456; EC 2.7.11.1]
- 105005553: interleukin 3 [K04736]
- CSF2 (105005554): granulocyte-macrophage colony-stimulating factor [K05427]
- IL5 (105005561): interleukin-5 [K05428]
- IL4 (105005564): interleukin-4 [K05430]
- IL13 (105005563): interleukin-13 [K05435]
- FYN (105000638): tyrosine-protein kinase Fyn isoform X1 [K05703; EC 2.7.10.2]
- VAV1 (104979739): LOW QUALITY PROTEIN: proto-oncogene vav [K05730]
- VAV3 (104981704): guanine nucleotide exchange factor VAV3 isoform X1 [K05730]
- VAV2 (104983330): guanine nucleotide exchange factor VAV2 [K05730]
- LYN (104987876): tyrosine-protein kinase Lyn isoform X1 [K05854; EC 2.7.10.2]
- SYK (104985678): tyrosine-protein kinase SYK isoform X1 [K05855; EC 2.7.10.2]
- PLCG2 (104996518): 1-phosphatidylinositol 4,5-bisphosphate phosphodiesterase gamma-2 isoform X1 [K05859; EC 3.1.4.11]
- PDPK1 (104988870): 3-phosphoinositide-dependent protein kinase 1 isoform X1 [K06276; EC 2.7.11.1]
- LCP2 (104999097): lymphocyte cytosolic protein 2 isoform X1 [K07361]
- LAT (104986605): linker for activation of T-cells family member 1 isoform X1 [K07362]
- BTK (104998915): tyrosine-protein kinase BTK [K07370; EC 2.7.10.2]
- KRAS (105000225): GTPase KRas isoform X1 [K07827]
- NRAS (104981582): GTPase NRas [K07828]
- RAC2 (105003447): ras-related C3 botulinum toxin substrate 2 [K07860]
- RAC3 (105000595): ras-related C3 botulinum toxin substrate 3 [K07861]
- FCER1G (104984070): high affinity immunoglobulin epsilon receptor subunit gamma [K07983]
- FCER1A (104993542): high affinity immunoglobulin epsilon receptor subunit alpha isoform X1 [K08089]
- MS4A2 (104991299): high affinity immunoglobulin epsilon receptor subunit beta isoform X1 [K08090]
- GAB2 (104998160): GRB2-associated-binding protein 2 [K08091]
- PLA2G4D (104994440): cytosolic phospholipase A2 delta [K16342; EC 3.1.1.4]
- PLA2G4F (104994441): cytosolic phospholipase A2 zeta isoform X1 [K16342; EC 3.1.1.4]
- PLA2G4B (104994471): cytosolic phospholipase A2 beta [K16342; EC 3.1.1.4]
- PLA2G4E (104994473): cytosolic phospholipase A2 epsilon [K16342; EC 3.1.1.4]
- PLA2G4A (104998054): cytosolic phospholipase A2 [K16342; EC 3.1.1.4]
- ALOX5AP (104985653): arachidonate 5-lipoxygenase-activating protein [K20735]
